Organism: Neorhizobium lilium. Proteins placed by automatic annotation (unreviewed entries).

Sub-pathway: 2-amino-4-hydroxy-6-hydroxymethyl-7,8-dihydropteridine diphosphate from 7,8-dihydroneopterin triphosphate
Step 3 of 4: dihydroneopterin aldolase (EC 4.1.2.25). Genes: folB (EPK99_17485, A0A3S3SV42)
  7,8-dihydroneopterin = 6-hydroxymethyl-7,8-dihydropterin + glycolaldehyde [RHEA:10540]

Sub-pathway: 7,8-dihydrofolate from 2-amino-4-hydroxy-6-hydroxymethyl-7,8-dihydropteridine diphosphate and 4-aminobenzoate
Step 2 of 2: tetrahydrofolate synthase (EC 6.3.2.17). Genes: EPK99_24325 (A0A3S3RPG5)
  (6S)-5,6,7,8-tetrahydrofolyl-(gamma-L-Glu)(n) + L-glutamate + ATP = (6S)-5,6,7,8-tetrahydrofolyl-(gamma-L-Glu)(n+1) + ADP + phosphate + H(+) [RHEA:10580]

Sub-pathway: 5,6,7,8-tetrahydrofolate from 7,8-dihydrofolate
Step 1 of 1: dihydrofolate reductase (EC 1.5.1.3). Genes: EPK99_07465 (A0A444LHD3)
  (6S)-5,6,7,8-tetrahydrofolate + NADP(+) = 7,8-dihydrofolate + NADPH + H(+) [RHEA:15009]

Not placed at a step:
Other members. Genes: folK (EPK99_17480, A0A3S3VFL6)

Pathway: tetrahydrofolate biosynthesis (cofactor biosynthesis) in Neorhizobium lilium.
